Organism: Acetobacter nitrogenifigens DSM 23921 = NBRC 105050. Proteins placed by automatic annotation (unreviewed entries).

Sub-pathway: L-serine from 3-phospho-D-glycerate
Step 1 of 3: phosphoglycerate dehydrogenase (EC 1.1.1.95); 2-oxoglutarate reductase (EC 1.1.1.399). Genes: ANI02nite_31710 (A0A511XE98)
  (2R)-3-phosphoglycerate + NAD(+) = 3-phosphooxypyruvate + NADH + H(+) [RHEA:12641]
  (R)-2-hydroxyglutarate + NAD(+) = 2-oxoglutarate + NADH + H(+) [RHEA:49612]
Step 2 of 3: phosphoserine transaminase (EC 2.6.1.52). Genes: ANI02nite_00840 (A0A511X5K1)
  O-phospho-L-serine + 2-oxoglutarate = 3-phosphooxypyruvate + L-glutamate [RHEA:14329]
Step 3 of 3: phosphoserine phosphatase (EC 3.1.3.3). Genes: ANI02nite_07500 (A0A511X7E0)
  O-phospho-D-serine + H2O = D-serine + phosphate [RHEA:24873]
  O-phospho-L-serine + H2O = L-serine + phosphate [RHEA:21208]

Pathway: L-serine biosynthesis (amino-acid biosynthesis) in Acetobacter nitrogenifigens DSM 23921 = NBRC 105050.
